L-arginine biosynthesis in Pediococcus claussenii ATCC BAA-344

Class: Amino-acid biosynthesis. Proteins placed by automatic annotation (unreviewed entries).

Sub-pathway: carbamoyl phosphate from bicarbonate
Step 1 of 1: carbamoyl-phosphate synthase (glutamine-hydrolyzing) (EC 6.3.5.5). Genes: carA (PECL_481, G8PBN4), carA (PECL_1006, G8PDD9)
  hydrogencarbonate + L-glutamine + 2 ATP + H2O = carbamoyl phosphate + L-glutamate + 2 ADP + phosphate + 2 H(+) [RHEA:18633]
  L-glutamine + H2O = L-glutamate + NH4(+) [RHEA:15889]
Step 1 of 1: carbamoyl-phosphate synthase (glutamine-hydrolyzing) (EC 6.3.5.5); carbamoyl-phosphate synthase (ammonia) (EC 6.3.4.16). Genes: carB (PECL_482, G8PBN5)
  hydrogencarbonate + L-glutamine + 2 ATP + H2O = carbamoyl phosphate + L-glutamate + 2 ADP + phosphate + 2 H(+) [RHEA:18633]
  hydrogencarbonate + NH4(+) + 2 ATP = carbamoyl phosphate + 2 ADP + phosphate + 2 H(+) [RHEA:18029]

Not placed at a step:
Other members. Genes: argR (PECL_1058, G8PDJ1), argR (PECL_1160, G8PDT7)
